EMBL GEMs Microbulbifer thermotolerans DAU221: Cell Envelope Biosynthesis
Organism: Microbulbifer thermotolerans DAU221
105 reactions and 40 genes.
The model file names no subsystems; reactions are grouped by the subsystem or pathway that their identifiers have in BiGG, VMH, KEGG or MetaCyc, so a group may be only a fragment of its pathway.

1. 3-oxoacyl-[acyl-carrier-protein] reductase (n-C4:0) (3OAR40), EC 1.1.1.100
   Acetoacetyl-ACP + H+ + NADPH <=> (3R)-3-Hydroxyacyl-[acyl-carrier protein] + NADP+  (cytosol)
   Genes: A3224_RS00410 or A3224_RS10090 or A3224_RS10185 or A3224_RS10975 or A3224_RS13280 or WP_067157671.1 or A3224_RS13065

2. 3-hydroxyacyl-[acyl-carrier-protein] dehydratase (n-C4:0) (3HAD40), EC 4.2.1.58
   (3R)-3-Hydroxyacyl-[acyl-carrier protein] => But-2-enoyl-[acyl-carrier protein] + H2O  (cytosol)
   Genes: fabZ or fabA

3. Enoyl-[acyl-carrier-protein] reductase (NADH) (n-C4:0) (EAR40x), EC 2.3.1.-
   But-2-enoyl-[acyl-carrier protein] + H+ + NADH => Butyryl-ACP (n-C4:0ACP) + NAD+  (cytosol)

4. 3-oxoacyl-[acyl-carrier-protein] synthase (n-C6:0) (3OAS60), EC 2.3.1.86
   Butyryl-ACP (n-C4:0ACP) + H+ + Malonyl-[acyl-carrier protein] => 3-Oxohexanoyl-[acyl-carrier protein] + Acyl carrier protein + CO2  (cytosol)
   Genes: A3224_RS01690 or fabB or fabF

5. 3-oxoacyl-[acyl-carrier-protein] reductase (n-C6:0) (3OAR60), EC 2.3.1.86
   3-Oxohexanoyl-[acyl-carrier protein] + H+ + NADPH <=> (R)-3-Hydroxyhexanoyl-[acyl-carrier protein] + NADP+  (cytosol)
   Genes: A3224_RS00410 or A3224_RS10090 or A3224_RS10185 or A3224_RS10975 or A3224_RS13280 or WP_067157671.1 or A3224_RS13065

6. 3-hydroxyacyl-[acyl-carrier-protein] dehydratase (n-C6:0) (3HAD60), EC 4.2.1.59
   (R)-3-Hydroxyhexanoyl-[acyl-carrier protein] => H2O + Trans-Hex-2-enoyl-[acyl-carrier protein]  (cytosol)
   Genes: fabZ or fabA

7. Enoyl-[acyl-carrier-protein] reductase (NADH) (n-C6:0) (EAR60x), EC 2.3.1.-
   H+ + NADH + Trans-Hex-2-enoyl-[acyl-carrier protein] => Hexanoyl-ACP (n-C6:0ACP) + NAD+  (cytosol)

8. 3-oxoacyl-[acyl-carrier-protein] synthase (n-C8:0) (3OAS80), EC 2.3.1.86
   H+ + Hexanoyl-ACP (n-C6:0ACP) + Malonyl-[acyl-carrier protein] => 3-Oxooctanoyl-[acyl-carrier protein] + Acyl carrier protein + CO2  (cytosol)
   Genes: A3224_RS01690 or fabB or fabF

9. 3-oxoacyl-[acyl-carrier-protein] reductase (n-C8:0) (3OAR80), EC 2.3.1.86
   3-Oxooctanoyl-[acyl-carrier protein] + H+ + NADPH <=> (R)-3-Hydroxyoctanoyl-[acyl-carrier protein] + NADP+  (cytosol)
   Genes: A3224_RS00410 or A3224_RS10090 or A3224_RS10185 or A3224_RS10975 or A3224_RS13280 or WP_067157671.1 or A3224_RS13065

10. 3-hydroxyacyl-[acyl-carrier-protein] dehydratase (n-C8:0) (3HAD80), EC 4.2.1.59
   (R)-3-Hydroxyoctanoyl-[acyl-carrier protein] => H2O + Trans-Oct-2-enoyl-[acyl-carrier protein]  (cytosol)
   Genes: fabZ or fabA

11. Enoyl-[acyl-carrier-protein] reductase (NADH) (n-C8:0) (EAR80x), EC 2.3.1.-
   H+ + NADH + Trans-Oct-2-enoyl-[acyl-carrier protein] => NAD+ + Octanoyl-ACP (n-C8:0ACP)  (cytosol)

12. 3-oxoacyl-[acyl-carrier-protein] synthase (n-C10:0) (3OAS100), EC 2.3.1.86
   H+ + Malonyl-[acyl-carrier protein] + Octanoyl-ACP (n-C8:0ACP) => 3-Oxodecanoyl-[acyl-carrier protein] + Acyl carrier protein + CO2  (cytosol)
   Genes: A3224_RS01690 or fabB or fabF

13. 3-oxoacyl-[acyl-carrier-protein] reductase (n-C10:0) (3OAR100), EC 2.3.1.86
   3-Oxodecanoyl-[acyl-carrier protein] + H+ + NADPH <=> (R)-3-Hydroxydecanoyl-[acyl-carrier protein] + NADP+  (cytosol)
   Genes: A3224_RS00410 or A3224_RS10090 or A3224_RS10185 or A3224_RS10975 or A3224_RS13280 or WP_067157671.1 or A3224_RS13065

14. 3-hydroxyacyl-[acyl-carrier-protein] dehydratase (n-C10:0) (3HAD100), EC 4.2.1.59
   (R)-3-Hydroxydecanoyl-[acyl-carrier protein] => H2O + Trans-Dec-2-enoyl-[acyl-carrier protein]  (cytosol)
   Genes: fabZ or fabA

15. Trans-2-decenoyl-ACP isomerase (T2DECAI)
   Trans-Dec-2-enoyl-[acyl-carrier protein] <=> Cis-dec-3-enoyl-[acyl-carrier protein] (n-C10:1)  (cytosol)
   Genes: fabA

16. 3-oxoacyl-[acyl-carrier-protein] synthase (n-C12:1) (3OAS121), EC 2.3.1.41
   Cis-dec-3-enoyl-[acyl-carrier protein] (n-C10:1) + H+ + Malonyl-[acyl-carrier protein] => 3-oxo-cis-dodec-5-enoyl-[acyl-carrier protein] + Acyl carrier protein + CO2  (cytosol)
   Genes: A3224_RS01690 or fabB

17. 3-oxoacyl-[acyl-carrier-protein] reductase (n-C12:1) (3OAR121), EC 1.1.1.100
   3-oxo-cis-dodec-5-enoyl-[acyl-carrier protein] + H+ + NADPH => (R)-3-hydroxy-cis-dodec-5-enoyl-[acyl-carrier protein] + NADP+  (cytosol)
   Genes: A3224_RS00410 or A3224_RS10090 or A3224_RS10185 or A3224_RS10975 or A3224_RS13280 or WP_067157671.1 or A3224_RS13065

18. 3-hydroxyacyl-[acyl-carrier-protein] dehydratase (n-C12:1) (3HAD121), EC 4.2.1.61
   (R)-3-hydroxy-cis-dodec-5-enoyl-[acyl-carrier protein] => H2O + Trans-3-cis-5-dodecenoyl-[acyl-carrier protein]  (cytosol)
   Genes: fabZ or fabA

19. Enoyl-[acyl-carrier-protein] reductase (NADH) (n-C12:1) (EAR121x), EC 1.3.1.9
   H+ + NADH + Trans-3-cis-5-dodecenoyl-[acyl-carrier protein] => Cis-dodec-5-enoyl-[acyl-carrier protein] (n-C12:1) + NAD+  (cytosol)

20. 3-oxoacyl-[acyl-carrier-protein] synthase (n-C14:1) (3OAS141), EC 2.3.1.41
   Cis-dodec-5-enoyl-[acyl-carrier protein] (n-C12:1) + H+ + Malonyl-[acyl-carrier protein] => 3-oxo-cis-myristol-7-eoyl-[acyl-carrier protein] + Acyl carrier protein + CO2  (cytosol)
   Genes: A3224_RS01690 or fabB

21. 3-oxoacyl-[acyl-carrier-protein] reductase (n-C14:1) (3OAR141), EC 1.1.1.100
   3-oxo-cis-myristol-7-eoyl-[acyl-carrier protein] + H+ + NADPH => (R)-3-hydroxy-cis-myristol-7-eoyl-[acyl-carrier protein] + NADP+  (cytosol)
   Genes: A3224_RS00410 or A3224_RS10090 or A3224_RS10185 or A3224_RS10975 or A3224_RS13280 or WP_067157671.1 or A3224_RS13065

22. 3-hydroxyacyl-[acyl-carrier-protein] dehydratase (n-C14:1) (3HAD141), EC 4.2.1.61
   (R)-3-hydroxy-cis-myristol-7-eoyl-[acyl-carrier protein] => H2O + Trans-3-cis-7-myristoleoyl-[acyl-carrier protein]  (cytosol)
   Genes: fabZ or fabA

23. Enoyl-[acyl-carrier-protein] reductase (NADH) (n-C14:1) (EAR141x), EC 1.3.1.9
   H+ + NADH + Trans-3-cis-7-myristoleoyl-[acyl-carrier protein] => NAD+ + Cis-tetradec-7-enoyl-[acyl-carrier protein] (n-C14:1)  (cytosol)

24. 3-oxoacyl-[acyl-carrier-protein] synthase (n-C16:1) (3OAS161), EC 2.3.1.41
   H+ + Malonyl-[acyl-carrier protein] + Cis-tetradec-7-enoyl-[acyl-carrier protein] (n-C14:1) => 3-oxo-cis-palm-9-eoyl-[acyl-carrier protein] + Acyl carrier protein + CO2  (cytosol)
   Genes: A3224_RS01690 or fabB

25. 3-oxoacyl-[acyl-carrier-protein] reductase (n-C16:1) (3OAR161), EC 1.1.1.100
   3-oxo-cis-palm-9-eoyl-[acyl-carrier protein] + H+ + NADPH => (R)-3-hydroxy-cis-palm-9-eoyl-[acyl-carrier protein] + NADP+  (cytosol)
   Genes: A3224_RS00410 or A3224_RS10090 or A3224_RS10185 or A3224_RS10975 or A3224_RS13280 or WP_067157671.1 or A3224_RS13065

26. 3-hydroxyacyl-[acyl-carrier-protein] dehydratase (n-C16:1) (3HAD161), EC 4.2.1.61
   (R)-3-hydroxy-cis-palm-9-eoyl-[acyl-carrier protein] => H2O + Trans-3-cis-9-palmitoleoyl-[acyl-carrier protein]  (cytosol)
   Genes: fabZ or fabA

27. Enoyl-[acyl-carrier-protein] reductase (NADH) (n-C16:1) (EAR161x), EC 1.3.1.9
   H+ + NADH + Trans-3-cis-9-palmitoleoyl-[acyl-carrier protein] => Cis-hexadec-9-enoyl-[acyl-carrier protein] (n-C16:1) + NAD+  (cytosol)

28. 3-oxoacyl-[acyl-carrier-protein] synthase (n-C18:1) (3OAS181), EC 2.3.1.179
   H+ + Cis-hexadec-9-enoyl-[acyl-carrier protein] (n-C16:1) + Malonyl-[acyl-carrier protein] => 3-oxo-cis-vacc-11-enoyl-[acyl-carrier protein] + Acyl carrier protein + CO2  (cytosol)
   Genes: A3224_RS01690 or fabB or fabF

29. 3-oxoacyl-[acyl-carrier-protein] reductase (n-C18:1) (3OAR181), EC 1.1.1.100
   3-oxo-cis-vacc-11-enoyl-[acyl-carrier protein] + H+ + NADPH => (R)-3-hydroxy-cis-vacc-11-enoyl-[acyl-carrier protein] + NADP+  (cytosol)
   Genes: A3224_RS00410 or A3224_RS10090 or A3224_RS10185 or A3224_RS10975 or A3224_RS13280 or WP_067157671.1 or A3224_RS13065

30. 3-hydroxyacyl-[acyl-carrier-protein] dehydratase (n-C18:1) (3HAD181), EC 4.2.1.61
   (R)-3-hydroxy-cis-vacc-11-enoyl-[acyl-carrier protein] => H2O + Trans-3-cis-11-vacceoyl-[acyl-carrier protein]  (cytosol)
   Genes: fabZ or fabA

31. Enoyl-[acyl-carrier-protein] reductase (NADPH) (n-C18:1) (EAR181y), EC 1.3.1.10
   H+ + NADPH + Trans-3-cis-11-vacceoyl-[acyl-carrier protein] => NADP+ + Cis-octadec-11-enoyl-[acyl-carrier protein] (n-C18:1)  (cytosol)

32. Acyl-[acyl-carrier-protein] synthetase (n-C14:0) (AACPS1), EC 6.2.1.20
   Acyl carrier protein + ATP + Tetradecanoate (n-C14:0) => AMP + Myristoyl-ACP (n-C14:0ACP) + Diphosphate  (cytosol)
   Genes: A3224_RS02925

33. 3-oxoacyl-[acyl-carrier-protein] synthase (n-C16:0) (3OAS160), EC 2.3.1.86
   H+ + Malonyl-[acyl-carrier protein] + Myristoyl-ACP (n-C14:0ACP) => 3-Oxohexadecanoyl-[acyl-carrier protein] + Acyl carrier protein + CO2  (cytosol)
   Genes: A3224_RS01690 or fabB or fabF

34. 3-oxoacyl-[acyl-carrier-protein] reductase (n-C16:0) (3OAR160), EC 2.3.1.86
   3-Oxohexadecanoyl-[acyl-carrier protein] + H+ + NADPH <=> R-3-hydroxypalmitoyl-[acyl-carrier protein] + NADP+  (cytosol)
   Genes: A3224_RS00410 or A3224_RS10090 or A3224_RS10185 or A3224_RS10975 or A3224_RS13280 or WP_067157671.1 or A3224_RS13065

35. 3-hydroxyacyl-[acyl-carrier-protein] dehydratase (n-C16:0) (3HAD160), EC 4.2.1.59
   R-3-hydroxypalmitoyl-[acyl-carrier protein] => H2O + Trans-Hexadec-2-enoyl-[acyl-carrier protein]  (cytosol)
   Genes: fabZ or fabA

36. Enoyl-[acyl-carrier-protein] reductase (NADH) (n-C16:0) (EAR160x), EC 1.3.1.9
   H+ + NADH + Trans-Hexadec-2-enoyl-[acyl-carrier protein] => NAD+ + Palmitoyl-ACP (n-C16:0ACP)  (cytosol)

37. 3-oxoacyl-[acyl-carrier-protein] synthase (n-C18:0) (3OAS180), EC 2.3.1.41
   H+ + Malonyl-[acyl-carrier protein] + Palmitoyl-ACP (n-C16:0ACP) => 3-Oxooctadecanoyl-[acyl-carrier protein] + Acyl carrier protein + CO2  (cytosol)
   Genes: A3224_RS01690 or fabB or fabF

38. 3-oxoacyl-[acyl-carrier-protein] reductase (n-C18:0) (3OAR180), EC 1.1.1.100
   3-Oxooctadecanoyl-[acyl-carrier protein] + H+ + NADPH <=> (R)-3-Hydroxyoctadecanoyl-[acyl-carrier protein] + NADP+  (cytosol)
   Genes: A3224_RS00410 or A3224_RS10090 or A3224_RS10185 or A3224_RS10975 or A3224_RS13280 or WP_067157671.1 or A3224_RS13065

39. 3-hydroxyacyl-[acyl-carrier-protein] dehydratase (n-C18:0) (3HAD180), EC 4.2.1.61
   (R)-3-Hydroxyoctadecanoyl-[acyl-carrier protein] => H2O + Trans-octadec-2-enoyl-[acyl-carrier protein]  (cytosol)
   Genes: fabZ or fabA

40. Enoyl-[acyl-carrier-protein] reductase (NADH) (n-C18:0) (EAR180x), EC 1.3.1.9
   H+ + NADH + Trans-octadec-2-enoyl-[acyl-carrier protein] => NAD+ + Octadecanoyl-ACP (n-C18:0ACP)  (cytosol)

41. Acyl-[acyl-carrier-protein] synthetase  (n-C14:1) (AACPS2), EC 6.2.1.20
   Acyl carrier protein + ATP + Tetradecenoate (n-C14:1) => AMP + Diphosphate + Cis-tetradec-7-enoyl-[acyl-carrier protein] (n-C14:1)  (cytosol)
   Genes: A3224_RS02925

42. Fatty-acyl-ACP hydrolase (FA141ACPHi), EC 3.1.2.14
   H2O + Cis-tetradec-7-enoyl-[acyl-carrier protein] (n-C14:1) => Acyl carrier protein + H+ + Tetradecenoate (n-C14:1)  (cytosol)
   Genes: A3224_RS15705

43. Acyl-[acyl-carrier-protein] synthetase  (n-C16:0) (AACPS3), EC 6.2.1.20
   Acyl carrier protein + ATP + Hexadecanoate (n-C16:0) => AMP + Palmitoyl-ACP (n-C16:0ACP) + Diphosphate  (cytosol)
   Genes: A3224_RS02925

44. Fatty-acyl-ACP hydrolase (FA160ACPHi), EC 3.1.2.14
   H2O + Palmitoyl-ACP (n-C16:0ACP) => Acyl carrier protein + H+ + Hexadecanoate (n-C16:0)  (cytosol)
   Genes: A3224_RS15705

45. Acyl-[acyl-carrier-protein] synthetase  (n-C16:1) (AACPS4)
   Acyl carrier protein + ATP + Hexadecenoate (n-C16:1) => AMP + Cis-hexadec-9-enoyl-[acyl-carrier protein] (n-C16:1) + Diphosphate  (cytosol)
   Genes: A3224_RS02925

46. Fatty-acyl-ACP hydrolase (FA161ACPHi), EC 3.1.2.14
   H2O + Cis-hexadec-9-enoyl-[acyl-carrier protein] (n-C16:1) => Acyl carrier protein + H+ + Hexadecenoate (n-C16:1)  (cytosol)
   Genes: A3224_RS15705

47. Acyl-[acyl-carrier-protein] synthetase  (n-C18:1) (AACPS5)
   Acyl carrier protein + ATP + Octadecenoate (n-C18:1) => AMP + Cis-octadec-11-enoyl-[acyl-carrier protein] (n-C18:1) + Diphosphate  (cytosol)
   Genes: A3224_RS02925

48. Acyl-[acyl-carrier-protein] synthetase  (n-C18:0) (AACPS6), EC 6.2.1.20
   Acyl carrier protein + ATP + Octadecanoate (n-C18:0) => AMP + Octadecanoyl-ACP (n-C18:0ACP) + Diphosphate  (cytosol)
   Genes: A3224_RS02925

49. Acyl-[acyl-carrier-protein] synthetase  (n-C12:0) (AACPS7), EC 6.2.1.
   Acyl carrier protein + ATP + Dodecanoate (n-C12:0) => AMP + Dodecanoyl-ACP (n-C12:0ACP) + Diphosphate  (cytosol)
   Genes: A3224_RS02925

50. 3-oxoacyl-[acyl-carrier-protein] synthase (n-C14:0) (3OAS140), EC 2.3.1.86
   Dodecanoyl-ACP (n-C12:0ACP) + H+ + Malonyl-[acyl-carrier protein] => 3-Oxotetradecanoyl-[acyl-carrier protein] + Acyl carrier protein + CO2  (cytosol)
   Genes: A3224_RS01690 or fabB or fabF

51. 3-oxoacyl-[acyl-carrier-protein] reductase (n-C14:0) (3OAR140), EC 2.3.1.86
   3-Oxotetradecanoyl-[acyl-carrier protein] + H+ + NADPH <=> (R)-3-Hydroxytetradecanoyl-[acyl-carrier protein] + NADP+  (cytosol)
   Genes: A3224_RS00410 or A3224_RS10090 or A3224_RS10185 or A3224_RS10975 or A3224_RS13280 or WP_067157671.1 or A3224_RS13065

52. 3-hydroxyacyl-[acyl-carrier-protein] dehydratase (n-C14:0) (3HAD140), EC 4.2.1.59
   (R)-3-Hydroxytetradecanoyl-[acyl-carrier protein] => H2O + Trans-Tetradec-2-enoyl-[acyl-carrier protein]  (cytosol)
   Genes: fabZ or fabA

53. Enoyl-[acyl-carrier-protein] reductase (NADH) (n-C14:0) (EAR140x), EC 2.3.1.-
   H+ + NADH + Trans-Tetradec-2-enoyl-[acyl-carrier protein] => Myristoyl-ACP (n-C14:0ACP) + NAD+  (cytosol)

54. Fatty-acyl-ACP hydrolase (FA140ACPHi), EC 3.1.2.14
   H2O + Myristoyl-ACP (n-C14:0ACP) => Acyl carrier protein + H+ + Tetradecanoate (n-C14:0)  (cytosol)
   Genes: A3224_RS15705

55. Acyl-[acyl-carrier-protein] synthetase  (n-C10:0) (AACPS8), EC 6.2.1.20
   Acyl carrier protein + ATP + Decanoate (n-C10:0) => AMP + Decanoyl-ACP (n-C10:0ACP) + Diphosphate  (cytosol)
   Genes: A3224_RS02925

56. 3-oxoacyl-[acyl-carrier-protein] synthase (n-C12:0) (3OAS120), EC 2.3.1.86
   Decanoyl-ACP (n-C10:0ACP) + H+ + Malonyl-[acyl-carrier protein] => 3-Oxododecanoyl-[acyl-carrier protein] + Acyl carrier protein + CO2  (cytosol)
   Genes: A3224_RS01690 or fabB or fabF

57. 3-oxoacyl-[acyl-carrier-protein] reductase (n-C12:0) (3OAR120), EC 2.3.1.86
   3-Oxododecanoyl-[acyl-carrier protein] + H+ + NADPH <=> (R)-3-Hydroxydodecanoyl-[acyl-carrier protein] + NADP+  (cytosol)
   Genes: A3224_RS00410 or A3224_RS10090 or A3224_RS10185 or A3224_RS10975 or A3224_RS13280 or WP_067157671.1 or A3224_RS13065

58. 3-hydroxyacyl-[acyl-carrier-protein] dehydratase (n-C12:0) (3HAD120), EC 4.2.1.59
   (R)-3-Hydroxydodecanoyl-[acyl-carrier protein] => H2O + Trans-Dodec-2-enoyl-[acyl-carrier protein]  (cytosol)
   Genes: fabZ or fabA

59. Enoyl-[acyl-carrier-protein] reductase (NADH) (n-C12:0) (EAR120x), EC 2.3.1.-
   H+ + NADH + Trans-Dodec-2-enoyl-[acyl-carrier protein] => Dodecanoyl-ACP (n-C12:0ACP) + NAD+  (cytosol)

60. Fatty-acyl-ACP hydrolase (FA120ACPHi), EC 3.1.2.21
   Dodecanoyl-ACP (n-C12:0ACP) + H2O => Acyl carrier protein + Dodecanoate (n-C12:0) + H+  (cytosol)
   Genes: A3224_RS15705

61. Acyl-[acyl-carrier-protein] synthetase  (n-C8:0) (AACPS9), EC 6.2.1.
   Acyl carrier protein + ATP + Octanoate (n-C8:0) => AMP + Octanoyl-ACP (n-C8:0ACP) + Diphosphate  (cytosol)
   Genes: A3224_RS02925

62. Fatty-acyl-ACP hydrolase (FA80ACPHi), EC 3.1.2.21
   H2O + Octanoyl-ACP (n-C8:0ACP) => Acyl carrier protein + H+ + Octanoate (n-C8:0)  (cytosol)
   Genes: A3224_RS15705

63. Fatty-acyl-ACP hydrolase (FA100ACPHi), EC 3.1.2.21
   Decanoyl-ACP (n-C10:0ACP) + H2O => Acyl carrier protein + Decanoate (n-C10:0) + H+  (cytosol)
   Genes: A3224_RS15705

64. Enoyl-[acyl-carrier-protein] reductase (NADPH) (n-C4:0) (EAR40y), EC 2.3.1.86
   But-2-enoyl-[acyl-carrier protein] + H+ + NADPH => Butyryl-ACP (n-C4:0ACP) + NADP+  (cytosol)

65. D-alanine-D-alanine ligase (reversible) (ALAALAr), EC 6.3.2.4
   2 D-Alanine + ATP <=> ADP + D-Alanyl-D-alanine + H+ + Phosphate  (cytosol)
   Genes: A3224_RS12505

66. UDP-N-acetylmuramoyl-L-alanyl-D-glutamyl-meso-2,6-diaminopimeloyl-D-alanyl-D-alanine synthetase (UGMDDS), EC 6.3.2.10
   D-Alanyl-D-alanine + ATP + UDP-N-acetylmuramoyl-L-alanyl-D-gamma-glutamyl-meso-2,6-diaminopimelate => ADP + H+ + Phosphate + UDP-N-acetylmuramoyl-L-alanyl-D-glutamyl-meso-2,6-diaminopimeloyl-D-alanyl-D-alanine  (cytosol)
   Genes: A3224_RS05210 or A3224_RS10440

67. Phospho-N-acetylmuramoyl-pentapeptide-transferase (meso-2,6-diaminopimelate) (PAPPT3), EC 2.7.8.13
   Undecaprenyl phosphate + UDP-N-acetylmuramoyl-L-alanyl-D-glutamyl-meso-2,6-diaminopimeloyl-D-alanyl-D-alanine => Undecaprenyl-diphospho-N-acetylmuramoyl-L-alanyl-D-glutamyl-meso-2,6-diaminopimeloyl-D-alanyl-D-alanine + UMP  (cytosol)
   Genes: mraY

68. UDP-N-acetylglucosamine-N-acetylmuramyl-(pentapeptide)pyrophosphoryl-undecaprenol N-acetylglucosamine transferase (UAGPT3), EC 2.4.1.227
   UDP-N-acetyl-D-glucosamine + Undecaprenyl-diphospho-N-acetylmuramoyl-L-alanyl-D-glutamyl-meso-2,6-diaminopimeloyl-D-alanyl-D-alanine => H+ + Undecaprenyl-diphospho-N-acetylmuramoyl-(N-acetylglucosamine)-L-ala-D-glu-meso-2,6-diaminopimeloyl-D-ala-D-ala + UDP  (cytosol)
   Genes: murG

69. Fatty-acid-CoA ligase (decanoate transport via vectoral Co-A coupling) (FACOAL100t2pp)
   ATP [cytosol] + CoA [cytosol] + Decanoate (n-C10:0) [periplasm] + H+ [periplasm] => AMP [cytosol] + Decanoyl-CoA (n-C10:0CoA) [cytosol] + H+ [cytosol] + Diphosphate [cytosol]
   Genes: A3224_RS04930 or A3224_RS09365

70. Fatty-acid-CoA thioesterase (decanoate) (FACOAE100), EC 3.1.2.2
   Decanoyl-CoA (n-C10:0CoA) + H2O => CoA + Decanoate (n-C10:0) + H+  (cytosol)
   Genes: A3224_RS08405

71. Fatty-acid-CoA ligase (dodecanoate transport via vectoral Co-A coupling) (FACOAL120t2pp)
   ATP [cytosol] + CoA [cytosol] + Dodecanoate (n-C12:0) [periplasm] + H+ [periplasm] => AMP [cytosol] + Dodecanoyl-CoA (n-C12:0CoA) [cytosol] + H+ [cytosol] + Diphosphate [cytosol]
   Genes: A3224_RS04930 or A3224_RS09365

72. Fatty-acid-CoA thioesterase (dodecanoate) (FACOAE120), EC 3.1.2.2
   Dodecanoyl-CoA (n-C12:0CoA) + H2O => CoA + Dodecanoate (n-C12:0) + H+  (cytosol)
   Genes: A3224_RS08405

73. Fatty-acid-CoA ligase (tetradecanoate transport via vectoral Co-A coupling) (FACOAL140t2pp)
   ATP [cytosol] + CoA [cytosol] + H+ [periplasm] + Tetradecanoate (n-C14:0) [periplasm] => AMP [cytosol] + H+ [cytosol] + Diphosphate [cytosol] + Tetradecanoyl-CoA (n-C14:0CoA) [cytosol]
   Genes: A3224_RS04930 or A3224_RS09365

74. Fatty-acid-CoA thioesterase (tetradecanoate) (FACOAE140), EC 3.1.2.2
   H2O + Tetradecanoyl-CoA (n-C14:0CoA) => CoA + H+ + Tetradecanoate (n-C14:0)  (cytosol)
   Genes: A3224_RS16040 or A3224_RS08405

75. Fatty-acid-CoA ligase (tetradecenoate transport via vectoral Co-A coupling) (FACOAL141t2pp)
   ATP [cytosol] + CoA [cytosol] + H+ [periplasm] + Tetradecenoate (n-C14:1) [periplasm] => AMP [cytosol] + H+ [cytosol] + Diphosphate [cytosol] + Tetradecenoyl-CoA (n-C14:1CoA) [cytosol]
   Genes: A3224_RS04930 or A3224_RS09365

76. Fatty-acid-CoA thioesterase (tetradecenoate) (FACOAE141)
   H2O + Tetradecenoyl-CoA (n-C14:1CoA) => CoA + H+ + Tetradecenoate (n-C14:1)  (cytosol)
   Genes: A3224_RS08405

77. Fatty-acid-CoA ligase (hexadecanoate transport via vectoral Co-A coupling) (FACOAL160t2pp)
   ATP [cytosol] + CoA [cytosol] + H+ [periplasm] + Hexadecanoate (n-C16:0) [periplasm] => AMP [cytosol] + H+ [cytosol] + Palmitoyl-CoA (n-C16:0CoA) [cytosol] + Diphosphate [cytosol]
   Genes: A3224_RS04930 or A3224_RS09365

78. Fatty-acid-CoA thioesterase (hexadecanoate) (FACOAE160), EC 3.1.2.22
   H2O + Palmitoyl-CoA (n-C16:0CoA) => CoA + H+ + Hexadecanoate (n-C16:0)  (cytosol)
   Genes: A3224_RS16040 or A3224_RS08405

79. Fatty-acid-CoA ligase (hexadecenoate transport via vectoral Co-A coupling) (FACOAL161t2pp)
   ATP [cytosol] + CoA [cytosol] + H+ [periplasm] + Hexadecenoate (n-C16:1) [periplasm] => AMP [cytosol] + H+ [cytosol] + Hexadecenoyl-CoA (n-C16:1CoA) [cytosol] + Diphosphate [cytosol]
   Genes: A3224_RS04930 or A3224_RS09365

80. Fatty-acid-CoA thioesterase (hexadecenoate) (FACOAE161)
   H2O + Hexadecenoyl-CoA (n-C16:1CoA) => CoA + H+ + Hexadecenoate (n-C16:1)  (cytosol)
   Genes: A3224_RS16040 or A3224_RS08405

81. Fatty-acid-CoA ligase (octadecanoate transport via vectoral Co-A coupling) (FACOAL180t2pp)
   ATP [cytosol] + CoA [cytosol] + H+ [periplasm] + Octadecanoate (n-C18:0) [periplasm] => AMP [cytosol] + H+ [cytosol] + Diphosphate [cytosol] + Stearoyl-CoA (n-C18:0CoA) [cytosol]
   Genes: A3224_RS04930 or A3224_RS09365

82. Fatty-acid-CoA thioesterase (octadecanoate) (FACOAE180), EC 3.1.2.2
   H2O + Stearoyl-CoA (n-C18:0CoA) => CoA + H+ + Octadecanoate (n-C18:0)  (cytosol)
   Genes: A3224_RS08405

83. Fatty-acid-CoA ligase (octadecenoate transport via vectoral Co-A coupling) (FACOAL181t2pp)
   ATP [cytosol] + CoA [cytosol] + H+ [periplasm] + Octadecenoate (n-C18:1) [periplasm] => AMP [cytosol] + H+ [cytosol] + Octadecenoyl-CoA (n-C18:1CoA) [cytosol] + Diphosphate [cytosol]
   Genes: A3224_RS04930 or A3224_RS09365

84. Fatty-acid-CoA thioesterase (octadecenoate) (FACOAE181)
   H2O + Octadecenoyl-CoA (n-C18:1CoA) => CoA + H+ + Octadecenoate (n-C18:1)  (cytosol)
   Genes: A3224_RS08405

85. Fatty-acid-CoA ligase (hexanoate transport via vectoral Co-A coupling) (FACOAL60t2pp)
   ATP [cytosol] + CoA [cytosol] + H+ [periplasm] + Hexanoate (n-C6:0) [periplasm] => AMP [cytosol] + H+ [cytosol] + Hexanoyl-CoA (n-C6:0CoA) [cytosol] + Diphosphate [cytosol]
   Genes: A3224_RS04930 or A3224_RS09365

86. Fatty-acid-CoA thioesterase (hexanoate) (FACOAE60)
   H2O + Hexanoyl-CoA (n-C6:0CoA) => CoA + H+ + Hexanoate (n-C6:0)  (cytosol)
   Genes: A3224_RS08405

87. Fatty-acid-CoA ligase (octanoate transport via vectoral Co-A coupling) (FACOAL80t2pp)
   ATP [cytosol] + CoA [cytosol] + H+ [periplasm] + Octanoate (n-C8:0) [periplasm] => AMP [cytosol] + H+ [cytosol] + Octanoyl-CoA (n-C8:0CoA) [cytosol] + Diphosphate [cytosol]
   Genes: A3224_RS04930 or A3224_RS09365

88. Fatty-acid-CoA thioesterase (octanoate) (FACOAE80)
   H2O + Octanoyl-CoA (n-C8:0CoA) => CoA + H+ + Octanoate (n-C8:0)  (cytosol)
   Genes: A3224_RS08405

89. Glucosamine-1-phosphate N-acetyltransferase (G1PACT), EC 2.3.1.157
   Acetyl-CoA + D-Glucosamine 1-phosphate => N-Acetyl-D-glucosamine 1-phosphate + CoA + H+  (cytosol)
   Genes: glmU or A3224_RS07290

90. UDP-N-acetylglucosamine diphosphorylase (UAGDP), EC 2.7.7.23
   N-Acetyl-D-glucosamine 1-phosphate + H+ + UTP => Diphosphate + UDP-N-acetyl-D-glucosamine  (cytosol)
   Genes: glmU or A3224_RS07290

91. UDP-N-acetylglucosamine 1-carboxyvinyltransferase (UAGCVT), EC 2.5.1.7
   Phosphoenolpyruvate + UDP-N-acetyl-D-glucosamine => Phosphate + UDP-N-acetyl-3-O-(1-carboxyvinyl)-D-glucosamine  (cytosol)
   Genes: murA

92. UDP-N-acetylenolpyruvoylglucosamine reductase (UAPGR), EC 1.3.1.98
   H+ + NADPH + UDP-N-acetyl-3-O-(1-carboxyvinyl)-D-glucosamine => NADP+ + UDP-N-acetylmuramate  (cytosol)
   Genes: murB

93. UDP-N-acetylmuramoyl-L-alanine synthetase (UAMAS), EC 6.3.2.8
   L-Alanine + ATP + UDP-N-acetylmuramate => ADP + H+ + Phosphate + UDP-N-acetylmuramoyl-L-alanine  (cytosol)
   Genes: murC

94. UDP-N-acetylmuramoyl-L-alanyl-D-glutamate synthetase (UAMAGS), EC 6.3.2.9
   ATP + D-Glutamate + UDP-N-acetylmuramoyl-L-alanine => ADP + H+ + Phosphate + UDP-N-acetylmuramoyl-L-alanyl-D-glutamate  (cytosol)
   Genes: murD

95. UDP-N-acetylmuramoyl-L-alanyl-D-glutamyl-meso-2,6-diaminopimelate synthetase (UAAGDS), EC 6.3.2.13
   Meso-2,6-Diaminoheptanedioate + ATP + UDP-N-acetylmuramoyl-L-alanyl-D-glutamate => ADP + H+ + Phosphate + UDP-N-acetylmuramoyl-L-alanyl-D-gamma-glutamyl-meso-2,6-diaminopimelate  (cytosol)
   Genes: A3224_RS05205

96. UTP-glucose-1-phosphate uridylyltransferase (irreversible) (GALUi), EC 2.7.7.9
   D-Glucose 1-phosphate + H+ + UTP => Diphosphate + UDPglucose  (cytosol)
   Genes: galU

97. UDPglucose 6-dehydrogenase (UDPGD), EC 1.1.1.22
   H2O + 2 NAD+ + UDPglucose => 3 H+ + 2 NADH + UDP-D-glucuronate  (cytosol)
   Genes: A3224_RS13925

98. Glutamine-fructose-6-phosphate transaminase (GF6PTA), EC 2.6.1.16
   D-Fructose 6-phosphate + L-Glutamine => D-Glucosamine 6-phosphate + L-Glutamate  (cytosol)
   Genes: glmS or WP_067157464.1

99. Phosphoglucosamine mutase (PGAMT), EC 5.4.2.10
   D-Glucosamine 1-phosphate <=> D-Glucosamine 6-phosphate  (cytosol)
   Genes: glmM

100. Glutamate racemase (GLUR), EC 5.1.1.3
   D-Glutamate <=> L-Glutamate  (cytosol)
   Genes: murI

101. Myo-inositol 1-phosphatase (MI1PP), EC 3.1.3.25
   H2O + 1D-myo-Inositol 1-phosphate => Myo-Inositol + Phosphate  (cytosol)
   Genes: A3224_RS11450

102. Undecaprenyl-diphosphatase (UDCPDP)
   H2O + Undecaprenyl diphosphate => H+ + Phosphate + Undecaprenyl phosphate  (cytosol)
   Genes: A3224_RS06505

103. Undecaprenyl-diphosphatase (periplasm) (UDCPDPex)
   H2O + Undecaprenyl diphosphate => H+ + Phosphate + Undecaprenyl phosphate  (extracellular space)
   Genes: A3224_RS06505

104. GDP-mannose phyrophosphatase (GDPMNP), EC 3.6.1.21
   GDP-D-mannose + H2O => GMP + 2 H+ + D-Mannose 1-phosphate  (cytosol)

105. Mannose-1-phosphate guanylyltransferase (GDP) (MAN1PT2), EC 2.7.7.22
   GDP + H+ + D-Mannose 1-phosphate => GDP-D-mannose + Phosphate  (cytosol)
   Genes: A3224_RS02615 or WP_067157307.1